Organism: Botryotinia convoluta. Proteins placed by automatic annotation (unreviewed entries).

Member: molybdopterin synthase (EC 2.8.1.12). Genes: cnxH (BCON_0148g00140, A0A4Z1HSI8)
  2 [molybdopterin-synthase sulfur-carrier protein]-C-terminal-Gly-aminoethanethioate + cyclic pyranopterin phosphate + H2O = molybdopterin + 2 [molybdopterin-synthase sulfur-carrier protein]-C-terminal Gly-Gly + 2 H(+) [RHEA:26333]
Member: molybdopterin-synthase adenylyltransferase (EC 2.7.7.80); molybdopterin synthase sulfurtransferase (EC 2.8.1.11). Genes: uba4 (BCON_0136g00020, A0A4Z1HU82)
  [molybdopterin-synthase sulfur-carrier protein]-C-terminal Gly-Gly + ATP + H(+) = [molybdopterin-synthase sulfur-carrier protein]-C-terminal Gly-Gly-AMP + diphosphate [RHEA:43616]
  [molybdopterin-synthase sulfur-carrier protein]-C-terminal Gly-Gly-AMP + S-sulfanyl-L-cysteinyl-[cysteine desulfurase] + AH2 = [molybdopterin-synthase sulfur-carrier protein]-C-terminal-Gly-aminoethanethioate + L-cysteinyl-[cysteine desulfurase] + A + AMP + 2 H(+) [RHEA:48612]
Member: cyclic pyranopterin monophosphate synthase (EC 4.6.1.17); GTP 3',8-cyclase (EC 4.1.99.22). Genes: BCON_0237g00090 (A0A4Z1HUC7)
  (8S)-3',8-cyclo-7,8-dihydroguanosine 5'-triphosphate = cyclic pyranopterin phosphate + diphosphate [RHEA:49580]
  GTP + AH2 + S-adenosyl-L-methionine = (8S)-3',8-cyclo-7,8-dihydroguanosine 5'-triphosphate + 5'-deoxyadenosine + L-methionine + A + H(+) [RHEA:49576]
Other members. Genes: cnxG (BCON_0053g00350, A0A4Z1IHF7)

Pathway: molybdopterin biosynthesis (cofactor biosynthesis) in Botryotinia convoluta.
